Nicotinate and nicotinamide metabolism - Allobranchiibius sp. GilTou73
KEGG pathway alx00760
Organism: Allobranchiibius sp. GilTou73 (Prokaryotes > Bacteria > Actinomycetota > Allobranchiibius)
Genes are placed on KEGG's reference pathway by orthology. The organism may not use every step.
Class: Metabolism > Metabolism of cofactors and vitamins

NAD biosynthesis, aspartate => quinolinate => NAD (module M00115, complete in this genome)
Step 1: L-Aspartate => Iminoaspartate. L-Aspartate + Oxygen <=> Iminoaspartate + Hydrogen peroxide (R00481, EC 1.4.3.16). Catalysed by L-aspartate oxidase: LVQ62_14790.
Step 2: Iminoaspartate => Quinolinate. Quinolinate + 2 H2O + Orthophosphate <=> Iminoaspartate + Glycerone phosphate (R04292, EC 2.5.1.72). Catalysed by quinolinate synthase: nadA (LVQ62_14785).
Step 3: Quinolinate => Nicotinate D-ribonucleotide. Nicotinate D-ribonucleotide + Diphosphate + CO2 <=> Quinolinate + 5-Phospho-alpha-D-ribose 1-diphosphate (R03348, EC 2.4.2.19). Catalysed by nicotinate-nucleotide pyrophosphorylase (carboxylating): nadC (LVQ62_14800).
Step 4: Nicotinate D-ribonucleotide <=> Deamino-NAD+. ATP + Nicotinate D-ribonucleotide <=> Diphosphate + Deamino-NAD+ (R03005, EC 2.7.7.18). Catalysed by nicotinate-nucleotide adenylyltransferase: nadD (LVQ62_14955).
Step 5: Deamino-NAD+ => NAD+. ATP + Deamino-NAD+ + L-Glutamine + H2O <=> AMP + Diphosphate + NAD+ + L-Glutamate (R00257, EC 6.3.5.1). Catalysed by NAD+ synthase (glutamine-hydrolysing): LVQ62_05020.

Further reactions
* Succinate semialdehyde => Succinate. Succinate semialdehyde + NAD+ + H2O <=> Succinate + NADH + H+ (R00713, EC 1.2.1.16). Catalysed by succinate-semialdehyde dehydrogenase / glutarate-semialdehyde dehydrogenase: LVQ62_03425, LVQ62_15220.
* Succinate semialdehyde => Succinate. Succinate semialdehyde + NADP+ + H2O <=> Succinate + NADPH + H+ (R00714, EC 1.2.1.16, 1.2.1.79). Catalysed by succinate-semialdehyde dehydrogenase / glutarate-semialdehyde dehydrogenase: LVQ62_03425, LVQ62_15220.
* Nicotinate D-ribonucleotide <=> Nicotinate. Nicotinate D-ribonucleotide + Diphosphate + ADP + Orthophosphate <=> Nicotinate + 5-Phospho-alpha-D-ribose 1-diphosphate + ATP + H2O + H+ (R01724, EC 6.3.4.21). Catalysed by nicotinate phosphoribosyltransferase: LVQ62_15915.
* Nicotinate D-ribonucleotide => Nicotinate D-ribonucleoside. Nicotinate D-ribonucleotide + H2O <=> Nicotinate D-ribonucleoside + Orthophosphate (R03346, EC 3.1.3.5). Catalysed by 5'-nucleotidase: LVQ62_07990.
* Nicotinate D-ribonucleoside <=> Nicotinate. Nicotinate D-ribonucleoside + Orthophosphate <=> Nicotinate + alpha-D-Ribose 1-phosphate + H+ (R02295, EC 2.4.2.1). Catalysed by purine-nucleoside phosphorylase: LVQ62_08285.
* Deamino-NAD+ => Nicotinate D-ribonucleotide. Deamino-NAD+ + H2O <=> AMP + Nicotinate D-ribonucleotide (R03004, EC 3.6.1.22). Catalysed by NAD+ diphosphatase: nudC (LVQ62_16755).
* Nicotinamide => Nicotinate. Nicotinamide + H2O <=> Nicotinate + Ammonia (R01268, EC 3.5.1.19). Catalysed by nicotinamidase/pyrazinamidase: LVQ62_15920.
* NAD+ => Nicotinamide D-ribonucleotide. NAD+ + H2O <=> AMP + Nicotinamide D-ribonucleotide (R00103, EC 3.6.1.22). Catalysed by NAD+ diphosphatase: nudC.
* Nicotinamide D-ribonucleotide <=> NAD+. ATP + Nicotinamide D-ribonucleotide <=> Diphosphate + NAD+ (R00137, EC 2.7.7.18). Catalysed by nicotinate-nucleotide adenylyltransferase: nadD.
* NAD+ => NADP+. ATP + NAD+ <=> ADP + NADP+ (R00104, EC 2.7.1.23). Catalysed by NAD+ kinase: LVQ62_13745.
* Nicotinamide D-ribonucleotide => Nicotinate D-ribonucleotide. Nicotinamide D-ribonucleotide + H2O <=> Nicotinate D-ribonucleotide + Ammonia (R02322, EC 3.5.1.42). Catalysed by nicotinamide-nucleotide amidase: LVQ62_09610.
* Nicotinamide D-ribonucleotide => Nicotinamide-beta-riboside. Nicotinamide D-ribonucleotide + H2O <=> Nicotinamide-beta-riboside + Orthophosphate (R02323, EC 3.1.3.5). Catalysed by 5'-nucleotidase: LVQ62_07990.
* Nicotinamide-beta-riboside <=> Nicotinamide. Nicotinamide-beta-riboside + Orthophosphate <=> Nicotinamide + alpha-D-Ribose 1-phosphate (R02294, EC 2.4.2.1). Catalysed by purine-nucleoside phosphorylase: LVQ62_08285.

Modules complete in this genome
* NAD biosynthesis, aspartate => quinolinate => NAD (M00115)
